D-Glutamine and D-glutamate metabolism in unclassified Ruminococcus (metagenomic species pangenome msp_1985)
Subsystem of Gut microbiome atlas model msp_1985, a genome-scale metabolic model of unclassified Ruminococcus (metagenomic species pangenome msp_1985). It holds 3 reactions.
The model file names no subsystems; reactions are grouped by the subsystem or pathway that their identifiers have in BiGG, VMH, KEGG or MetaCyc, so a group may be only a fragment of its pathway.

- L-Glutamate <=> D-Glutamate in the cytosol. L-Glutamate racemase (EC 5.1.1.3), no gene assigned.
- ATP + D-Glutamate + UDP-N-acetylmuramoyl-L-alanine => ADP + Phosphate + H+ + UDP-N-acetylmuramoyl-L-alanyl-D-glutamate in the cytosol. UDP-N-acetylmuramoyl-L-alanine:D-glutamate ligase(ADP-forming) (EC 6.3.2.9), no gene assigned.
- ATP + L-Alanine + UDP-MurNAc => ADP + Phosphate + H+ + UDP-N-acetylmuramoyl-L-alanine in the cytosol. UDP-N-acetylmuramate:L-alanine ligase (ADP-forming) (EC 6.3.2.8), no gene assigned.